sucrose degradation II (sucrose synthase)

Organism: Cucumis sativus
Source: CucumberCyc enzyme list, placed on PMN pathways by enzyme name (computationally predicted pathway/genome database)

Steps:
1. sucrose + UDP + H+ => UDP-α-D-glucose + β-D-fructofuranose (EC 2.4.1.13; SUCROSE-SYNTHASE-RXN)
   enzyme: sucrose synthase, encoded by Cucsa.142060, Cucsa.096950, Cucsa.173660, Cucsa.112470
2. UDP-α-D-glucose + diphosphate <=> α-D-glucopyranose 1-phosphate + UTP + H+ (EC 2.7.7.64, 2.7.7.9; GLUC1PURIDYLTRANS-RXN)
   no enzyme is linked to this step in the database
3. α-D-glucopyranose 1-phosphate <=> D-glucopyranose 6-phosphate (EC 5.4.2.2; PHOSPHOGLUCMUT-RXN)
   enzyme: phosphoglucomutase, encoded by Cucsa.115520, Cucsa.137670, Cucsa.009150, Cucsa.280250
4. α-D-glucose 6-phosphate <=> β-D-fructofuranose 6-phosphate (EC 5.3.1.9; PGLUCISOM-RXN)
   enzyme: glucose-6-phosphate isomerase, encoded by Cucsa.232220, Cucsa.160760
5. β-D-fructofuranose + ATP => H+ + β-D-fructofuranose 6-phosphate + ADP (EC 2.7.1.4; FRUCTOKINASE-RXN)
   enzyme: fructokinase, encoded by Cucsa.115510, Cucsa.124020, Cucsa.333900, Cucsa.357220, Cucsa.362240, Cucsa.012610, Cucsa.176030, Cucsa.103600
   follows step 1

Genes (18): Cucsa.142060, Cucsa.096950, Cucsa.173660, Cucsa.112470, Cucsa.115520, Cucsa.137670, Cucsa.009150, Cucsa.280250, Cucsa.232220, Cucsa.160760, Cucsa.115510, Cucsa.124020, Cucsa.333900, Cucsa.357220, Cucsa.362240, Cucsa.012610, Cucsa.176030, Cucsa.103600

Identifier: PWY-3801
Pathway class: Sucrose Degradation
Linked pathways: β-D-fructofuranose 6-phosphate -> glycolysis II (from fructose 6-phosphate)
Expected taxonomic range: Cyanobacteriota; Viridiplantae
Evidence in the reference record: experimental

Summary (from the reference record of this pathway):
Oxygen deprivation is a primary stress in plants subjected to flooding. Under low oxygen tensions, plants modify several aspects of their metabolism, in particular by shifting from respiratory to fermentative energy production. Increased activity of the ethanol fermentation pathway from pyruvate allows reoxidation of NADH produced in glycolysis, thus enabling the plant to generate ATP independent of oxidative phosphorylation [PMID 11787018]. Anaerobic treatment of maize seedling was shown to drastically alter the profile of total protein synthesis. In an anaerobic environment 20 proteins, which account for more than 70% of the total translation, are selectively synthesized [PMID 7418006]. Most of the anaerobic proteins identified were found to be enzymes of glycolysis or sugar-phosphate metabolism: sucrose synthase, aldolase, pyruvate decarboxylase, enolase, glucose-6-phosphate isomerase, glyceraldehyde-3-phosphate dehydrogenase, alcohol dehydrogenase [PMID 12509333]. Under anaerobic conditions, sucrose is mobilized from several other pathways to enter glycolysis via its conversion to glucose and fructose. Whereas in an aerobic environment the end-product of glycolysis: pyruvate, is metabolized into acetyl-CoA and carbon dioxide, under anaerobic conditions, pyruvate is metabolized to form either lactate or ethanol. Evidence suggests that the reduction of pyruvate to lactate by lactate dehydrogenase is a minor pathway. Indeed, the lowering of pH concomitant to lactate accumulation is likely to switch off lactate production whilst activating pyruvate decarboxylase involved in the conversion of pyruvate to acetaldehyde, in turn metabolized to ethanol by alcohol dehydrogenase.
